Strigolactone-mediated axillary bud dormancy and suppression of tillering

Organism: Triticum dicoccoides
Source: Plant Reactome R-TDI-9924511; GO: gravitropism (GO:0009630)

Inferred computationally, by protein orthology, from the curated rice pathway; names of forms and residue numbers follow that pathway's proteins.

Part of: Shoot gravitropism: development, growth, and architecture of shoot in response to gravity

Steps (the source gives no order; links and order are inferred where one step's product is used by another):

Step 1. Expression of OsTB1
Outputs: Homologues of OsTB1
Location: nucleoplasm
Activators (+): Homologues of IPA1 (SPL14)
Where:
  Homologues of OsTB1 = any of LOC119293274, LOC119289192
  Homologues of IPA1 (SPL14) = any of LOC119340188, LOC119330348
Follows, from another pathway: Strigolactone signaling
Followed by: step 5, step 2

Step 2. HOX12/OsGT1 transcription in seedling
Outputs: Homologues of HOX12/ OsGT1
Location: nucleoplasm
Activators (+): Homologues of OsTB1
Where:
  Homologues of HOX12/ OsGT1 = any of HOX12/ OsGT1 (LOC119291352), HOX12/ OsGT1 (LOC119284772)
Followed by: step 3

Step 3. Expression of EUI1
Outputs: Homologues of CYP714D1/EUI1
Location: endoplasmic reticulum membrane
Activators (+): Homologues of HOX12/ OsGT1 [nucleoplasm]
Where:
  Homologues of CYP714D1/EUI1 = any of CYP714D1/EUI1 (TRIDC1BG050990), CYP714D1/EUI1 (TRIDC1AG044990), CYP714D1/EUI1 (LOC119367620)
Followed by: step 4

Step 4. deactivation (epoxydation) of GA4 by EUI1
Equation: GA4 [cytosol] => 16alpha,17-epoxy GA4
Catalysed by: Homologues of CYP714D1/EUI1 [endoplasmic reticulum membrane], monooxygenase activity
Where:
  GA4 = gibberellin A4

Step 5. OsMADS57-OsTB1 dimer formation
Equation: Homologues of OsMADS57 + Homologues of OsTB1 => OsMADS57-OsTB1
Location: nucleoplasm
Where:
  Homologues of OsMADS57 = any of OsMADS57 (TRIDC6BG052230), OsMADS57 (TRIDC6AG044570)
  OsMADS57-OsTB1 = complex of Homologues of OsMADS57, Homologues of OsTB1

Step 6. Transcription of DWARF 14 (D14)
Outputs: Homologues of DWARF14 (D14)
Location: nucleoplasm
Inhibitors (-): Homologues of OsMADS57
Where:
  Homologues of DWARF14 (D14) = any of LOC119291313, TRIDC4AG006480

Step 7. Expression of DWARF3
Outputs: Homologues of DWARF3 (D3)
Location: nucleoplasm
Where:
  Homologues of DWARF3 (D3) = any of TRIDC7BG001090, TRIDC7AG012870
Leads on, in another pathway, to: DWARF3 (D3) [nucleoplasm]->D53/D3 complex [nucleoplasm] (in Strigolactone signaling)

Step 8. Positive regulation of ABA biosynthesis enzyme NCED1
Outputs: Homologues of NCED1
Location: plastid
Where:
  Homologues of NCED1 = any of NCED1 (LOC119317566), NCED1 (LOC119320387)

Members (17): LOC119284772, LOC119289192, LOC119291313, LOC119291352, LOC119293274, LOC119317566, LOC119320387, LOC119330348, LOC119340188, LOC119367620, TRIDC1AG044990, TRIDC1BG050990, TRIDC4AG006480, TRIDC6AG044570, TRIDC6BG052230, TRIDC7AG012870, TRIDC7BG001090